A KEGG organism pathway
Organism: Lysobacter antibioticus ATCC 29479 (Prokaryotes > Bacteria > other Gammaproteobacteria > Lysobacter)
The steps and any description are KEGG's general ones. This genome's genes are matched to them by orthology.

Genes
secY (GLA29479_3383): preprotein translocase subunit SecY [K03076]
secE (GLA29479_3417): preprotein translocase, SecE subunit [K03073]
secG (GLA29479_202): preprotein translocase, SecG subunit [K03075]
secD (GLA29479_3221): preprotein translocase subunit SecD [K03072]
secF (GLA29479_3220): preprotein translocase subunit SecF [K03074]
yajC (GLA29479_3222): preprotein translocase, YajC subunit [K03210]
GLA29479_1377: 60Kd inner membrane family protein [K03217]
secA (GLA29479_2022): preprotein translocase, SecA subunit [K03070; EC 7.4.2.8]
secB (GLA29479_4996): protein-export chaperone SecB [K03071]
ffh (GLA29479_1490): signal recognition particle protein [K03106; EC 3.6.5.4]
ftsY (GLA29479_4220): signal recognition particle-docking protein FtsY [K03110]
tatA (GLA29479_1226): twin arginine-targeting translocase, TatA/E family protein [K03116]
tatB (GLA29479_1225): twin arginine-targeting protein translocase TatB [K03117]
tatC (GLA29479_1224): twin arginine-targeting protein translocase TatC [K03118]
lepB (GLA29479_4730): signal peptidase I [K03100; EC 3.4.21.89]
lspA (GLA29479_1513): signal peptidase II [K03101; EC 3.4.23.36]

Name of this pathway: Protein export - Lysobacter antibioticus ATCC 29479
KEGG pathway laq03060
Class: Genetic Information Processing > Folding, sorting and degradation
